EMBL GEMs Acinetobacter tandoii DSM 14970 CIP 107469: Oxidative Phosphorylation
Organism: Acinetobacter tandoii DSM 14970 CIP 107469
25 reactions and 50 genes.
The model file names no subsystems; reactions are grouped by the subsystem or pathway that their identifiers have in BiGG, VMH, KEGG or MetaCyc, so a group may be only a fragment of its pathway.

1. ATP synthase (four protons for one ATP) (periplasm), EC 3.6.3.14
   ADP [cytosol] + Phosphate [cytosol] + 4 H+ [periplasm] -> ATP [cytosol] + 3 H+ [cytosol] + H2O [cytosol]
   Genes: atpE [WP_000424060_1] and atpD [WP_004684425_1] and F4W09_RS16625 [WP_016165598_1] and atpG [WP_016165599_1] and atpA [WP_016165600_1] and F4W09_RS16605 [WP_016165601_1] and F4W09_RS16600 [WP_016165602_1] and atpB [WP_016165603_1]

2. Cytochrome oxidase bd (ubiquinol-8: 2 protons)
   2 H+ [cytosol] + 0.5 O2 [cytosol] + Ubiquinol-8 [cytosol] -> H2O [cytosol] + Ubiquinone-8 [cytosol] + 2 H+ [extracellular space]
   Genes: cydB [WP_016167792_1] and F4W09_RS09285 [WP_016167793_1]

3. Cytochrome oxidase bd (ubiquinol-8: 2 protons) (periplasm)
   2 H+ [cytosol] + 0.5 O2 [cytosol] + Ubiquinol-8 [cytosol] -> H2O [cytosol] + Ubiquinone-8 [cytosol] + 2 H+ [periplasm]
   Genes: (cydB [WP_016167792_1] and F4W09_RS09285 [WP_016167793_1]) or (WP_016167972.1 and WP_016167973.1)

4. Cytochrome oxidase bo3 (ubiquinol-8: 2.5 protons)
   2.5 H+ [cytosol] + 0.5 O2 [cytosol] + Ubiquinol-8 [cytosol] -> H2O [cytosol] + Ubiquinone-8 [cytosol] + 2.5 H+ [extracellular space]
   Genes: WP_016166403.1 and WP_016166404.1 and cyoC [WP_016166405_1] and cyoD [WP_016166406_1]

5. Cytochrome oxidase bo3 (ubiquinol-8: 4 protons) (periplasm)
   4 H+ [cytosol] + 0.5 O2 [cytosol] + Ubiquinol-8 [cytosol] -> H2O [cytosol] + Ubiquinone-8 [cytosol] + 4 H+ [periplasm]
   Genes: WP_016166403.1 and WP_016166404.1 and cyoC [WP_016166405_1] and cyoD [WP_016166406_1]

6. Glucose dehydrogenase (ubiquinone-8 as acceptor)
   Ubiquinone-8 [cytosol] + D-Glucose [extracellular space] + H2O [extracellular space] -> Ubiquinol-8 [cytosol] + D-Gluconate [extracellular space] + H+ [extracellular space]
   Genes: WP_016165383.1

7. Glucose dehydrogenase (ubiquinone-8 as acceptor) (periplasm)
   Ubiquinone-8 [cytosol] + D-Glucose [periplasm] + H2O [periplasm] -> Ubiquinol-8 [cytosol] + D-Gluconate [periplasm] + H+ [periplasm]
   Genes: WP_016165383.1 or WP_026440918.1

8. D-lactate dehydrogenase
   D-Lactate + Ubiquinone-8 -> Pyruvate + Ubiquinol-8  (cytosol)
   Genes: dld [WP_016166979_1]

9. L-Lactate dehydrogenase (ubiquinone), EC 1.1.2.3
   L-Lactate + Ubiquinone-8 -> Pyruvate + Ubiquinol-8  (cytosol)
   Genes: WP_016166980.1

10. NADH dehydrogenase (ubiquinone-8 & 3 protons) (periplasm), EC 1.6.5.3
   4 H+ [cytosol] + Nicotinamide adenine dinucleotide - reduced [cytosol] + Ubiquinone-8 [cytosol] -> Nicotinamide adenine dinucleotide [cytosol] + Ubiquinol-8 [cytosol] + 3 H+ [periplasm]
   Genes: WP_004695395.1 and WP_016166017.1 and WP_016166018.1 and WP_016166019.1 and WP_016166020.1 and nuoI [WP_016166021_1] and WP_016166022.1 and WP_016166023.1 and WP_016166024.1 and nuoE [WP_016166025_1] and nuoC [WP_016166026_1] and F4W09_RS05960 [WP_016166027_1] and ndhC [WP_016166028_1]

11. NADH dehydrogenase (ubiquinone-8 )
   H+ + Nicotinamide adenine dinucleotide - reduced + Ubiquinone-8 -> Nicotinamide adenine dinucleotide + Ubiquinol-8  (cytosol)
   Genes: WP_016166529.1

12. NADPH Quinone Reductase (Ubiquinone-8)
   H+ + Nicotinamide adenine dinucleotide phosphate - reduced + Ubiquinone-8 -> Nicotinamide adenine dinucleotide phosphate + Ubiquinol-8  (cytosol)
   Genes: F4W09_RS02825 [WP_016166528_1] or WP_016166928.1

13. NAD transhydrogenase, EC 1.6.1.3
   Nicotinamide adenine dinucleotide + Nicotinamide adenine dinucleotide phosphate - reduced -> Nicotinamide adenine dinucleotide - reduced + Nicotinamide adenine dinucleotide phosphate  (cytosol)
   Genes: WP_016166258.1 or sthA [WP_016167388_1] or (WP_016166157.1 and F4W09_RS10920 [WP_016166158_1])

14. QRr
   H+ + Nicotinamide adenine dinucleotide phosphate - reduced + Ubiquinone -> Nicotinamide adenine dinucleotide phosphate + Ubiquinol  (cytosol)
   Genes: WP_016166894.1

15. Succinate dehydrogenase (irreversible)
   Ubiquinone-8 + Succinate -> Fumarate + Ubiquinol-8  (cytosol)
   Genes: sdhD [WP_004695554_1] and F4W09_RS05225 [WP_016165819_1] and F4W09_RS05220 [WP_016165820_1] and sdhC [WP_026441307_1]

16. NAD(P) transhydrogenase, EC 1.6.1.1
   Nicotinamide adenine dinucleotide - reduced [cytosol] + Nicotinamide adenine dinucleotide phosphate [cytosol] + 2 H+ [extracellular space] -> 2 H+ [cytosol] + Nicotinamide adenine dinucleotide [cytosol] + Nicotinamide adenine dinucleotide phosphate - reduced [cytosol]
   Genes: WP_016166157.1 and F4W09_RS10920 [WP_016166158_1]

17. NAD(P) transhydrogenase (periplasm), EC 1.6.1.1
   Nicotinamide adenine dinucleotide - reduced [cytosol] + Nicotinamide adenine dinucleotide phosphate [cytosol] + 2 H+ [periplasm] -> 2 H+ [cytosol] + Nicotinamide adenine dinucleotide [cytosol] + Nicotinamide adenine dinucleotide phosphate - reduced [cytosol]
   Genes: WP_016166157.1 and F4W09_RS10920 [WP_016166158_1]

18. Thioredoxin reductase (NADPH), EC 1.8.1.9
   H+ + Nicotinamide adenine dinucleotide phosphate - reduced + Oxidized thioredoxin -> Nicotinamide adenine dinucleotide phosphate + Reduced thioredoxin  (cytosol)
   Genes: WP_016165437.1 or WP_016166252.1 or WP_016167451.1 or (WP_016165437.1 and trxA [WP_016166116_1]) or (WP_016165437.1 and WP_016166252.1)

19. Cytochrome oxidase bd (menaquinol-8: 2 protons) (periplasm)
   2 H+ [cytosol] + Menaquinol 8 [cytosol] + 0.5 O2 [cytosol] -> H2O [cytosol] + Menaquinone 8 [cytosol] + 2 H+ [periplasm]
   Genes: cydB [WP_016167792_1] and F4W09_RS09285 [WP_016167793_1]

20. L-Lactate dehydrogenase (menaquinone), EC 1.1.2.3
   L-Lactate + Menaquinone 8 -> Menaquinol 8 + Pyruvate  (cytosol)
   Genes: WP_016166980.1

21. NADH dehydrogenase (menaquinone-8 & 0 protons)
   H+ + Menaquinone 8 + Nicotinamide adenine dinucleotide - reduced -> Menaquinol 8 + Nicotinamide adenine dinucleotide  (cytosol)
   Genes: WP_016166529.1 or WP_016168561.1

22. NADPH Quinone Reductase (Menaquinone-8)
   H+ + Menaquinone 8 + Nicotinamide adenine dinucleotide phosphate - reduced -> Menaquinol 8 + Nicotinamide adenine dinucleotide phosphate  (cytosol)
   Genes: WP_016166928.1 or WP_016168561.1

23. NADH dehydrogenase (demethylmenaquinone-8 & 0 protons)
   2-Demethylmenaquinone 8 + H+ + Nicotinamide adenine dinucleotide - reduced -> 2-Demethylmenaquinol 8 + Nicotinamide adenine dinucleotide  (cytosol)
   Genes: WP_016166529.1

24. Trimethylamine N-oxide reductase (demethylmenaquinol 8)
   2-Demethylmenaquinol 8 [cytosol] + H+ [extracellular space] + Trimethylamine N-oxide [extracellular space] -> 2-Demethylmenaquinone 8 [cytosol] + H2O [extracellular space] + Trimethylamine [extracellular space]

25. NADPH Quinone Reductase (2-Demethylmenaquinone-8)
   2-Demethylmenaquinone 8 + H+ + Nicotinamide adenine dinucleotide phosphate - reduced -> 2-Demethylmenaquinol 8 + Nicotinamide adenine dinucleotide phosphate  (cytosol)
   Genes: WP_016166928.1

Genes: atpE, atpD, F4W09_RS16625, atpG, atpA, F4W09_RS16605, F4W09_RS16600, atpB, cydB, F4W09_RS09285, WP_016167972.1, WP_016167973.1, WP_016166403.1, WP_016166404.1, cyoC, cyoD, WP_016165383.1, WP_026440918.1, dld, WP_016166980.1, WP_016166529.1, WP_016168561.1, WP_004695395.1, WP_016166017.1, WP_016166018.1, WP_016166019.1, WP_016166020.1, nuoI, WP_016166022.1, WP_016166023.1, WP_016166024.1, nuoE, nuoC, F4W09_RS05960, ndhC, F4W09_RS02825, WP_016166928.1, WP_016166258.1, sthA, WP_016166157.1, F4W09_RS10920, WP_016166894.1, sdhD, F4W09_RS05225, F4W09_RS05220, sdhC, WP_016165437.1, WP_016166252.1, WP_016167451.1, trxA